Clusters of the STRING functional association network
Organism: Daphnia magna
Each line gives the genes, then the name.

APZ42_033294, APZ42_025788, APZ42_024197, APZ42_022855, APZ42_020115, APZ42_016301 -> Mixed, incl. Regulation of vesicle size, and GTP-dependent protein binding
APZ42_010852, APZ42_014697, APZ42_017922, APZ42_028583, APZ42_011348, APZ42_012796, APZ42_012088, APZ42_034485, APZ42_027252, APZ42_001154, APZ42_014633, APZ42_012387, APZ42_032568, APZ42_030953, APZ42_029353, APZ42_028565, APZ42_028682, APZ42_027162, APZ42_026858, APZ42_026664, APZ42_025751, APZ42_025032, APZ42_023767, APZ42_023534, APZ42_023497, APZ42_022103, APZ42_022191, APZ42_020514, APZ42_020515, APZ42_020646, APZ42_019862, APZ42_019861, APZ42_018428, APZ42_018079, APZ42_017967, APZ42_017645 -> Phosphatidylinositol phosphate phosphatase activity, and Inositol phosphate metabolism
APZ42_014697, APZ42_017922, APZ42_011348, APZ42_012796, APZ42_034485, APZ42_027252, APZ42_014633, APZ42_012387, APZ42_032568, APZ42_028565, APZ42_028682, APZ42_023497, APZ42_022191, APZ42_020514, APZ42_020515, APZ42_019862, APZ42_018079 -> Mixed, incl. Phosphatidylinositol dephosphorylation, and Phosphatidylinositol-4-phosphate 5-kinase
APZ42_014697, APZ42_017922, APZ42_012796, APZ42_027252, APZ42_028565, APZ42_028682, APZ42_022191, APZ42_020514, APZ42_020515, APZ42_019862, APZ42_018079 -> Phosphatidylinositol dephosphorylation, and Phosphatidylinositol-4-phosphate 5-kinase
APZ42_017922, APZ42_012796, APZ42_028565, APZ42_020515, APZ42_019862 -> Synthesis of PIPs at the ER membrane, and Phosphatidylinositol-4-phosphate 5-kinase
APZ42_010852, APZ42_028583, APZ42_001154, APZ42_027162, APZ42_026664, APZ42_025751, APZ42_025032, APZ42_023767, APZ42_020646, APZ42_019861, APZ42_018428, APZ42_017967, APZ42_017645 -> Synthesis of PIPs at the late endosome membrane, and Myotubularin-like phosphatase domain
APZ42_010852, APZ42_026664, APZ42_025751, APZ42_025032, APZ42_020646, APZ42_019861, APZ42_017645 -> Myotubularin family, and Phagocytic vesicle membrane
APZ42_028583, APZ42_027162, APZ42_023767, APZ42_018428, APZ42_017967 -> PAS complex, and FAM69, protein-kinase domain
APZ42_032732, APZ42_026848, APZ42_017319, APZ42_032225, APZ42_019530, APZ42_021015, EOG090X0BB3, APZ42_030931, APZ42_030853, APZ42_011804, APZ42_019859, APZ42_021231, APZ42_031431, APZ42_017025, APZ42_011181, APZ42_012857, APZ42_021842, APZ42_014338, EOG090X0AKX, APZ42_030312, APZ42_019521, APZ42_020812, APZ42_019518, APZ42_018829, APZ42_018353, APZ42_001070, APZ42_014549, APZ42_013514, APZ42_011510, APZ42_010869, APZ42_008992, APZ42_008386, APZ42_004703, EOG090X048D, APZ42_001146, APZ42_001097, APZ42_001096, APZ42_001043, APZ42_033673, APZ42_033416, APZ42_032737, APZ42_032824, APZ42_030693, APZ42_030516, APZ42_029279, APZ42_028571, APZ42_026924, APZ42_025439, APZ42_025083, APZ42_025084, APZ42_022470, APZ42_021580, APZ42_020991, APZ42_021131, APZ42_021172, APZ42_020223, APZ42_019653, APZ42_019203, APZ42_017964 -> Autophagosome organization, and Autophagy
APZ42_032732, APZ42_026848, APZ42_017319, APZ42_032225, APZ42_019530, APZ42_021015, EOG090X0BB3, APZ42_030931, APZ42_030853, APZ42_011804, APZ42_019859, APZ42_031431, APZ42_011181, APZ42_012857, APZ42_014338, EOG090X0AKX, APZ42_030312, APZ42_020812, APZ42_019518, APZ42_018829, APZ42_018353, APZ42_014549, APZ42_011510, APZ42_008992, EOG090X048D, APZ42_033673, APZ42_033416, APZ42_032737, APZ42_030693, APZ42_029279, APZ42_028571, APZ42_026924, APZ42_025083, APZ42_025084, APZ42_022470, APZ42_021580, APZ42_020991, APZ42_021131, APZ42_020223, APZ42_019653, APZ42_019203, APZ42_017964 -> Autophagosome organization, and Autophagy - other
APZ42_032732, APZ42_026848, APZ42_017319, APZ42_019530, APZ42_021015, EOG090X0BB3, APZ42_030931, APZ42_030853, APZ42_019859, APZ42_011181, APZ42_012857, APZ42_014338, EOG090X0AKX, APZ42_030312, APZ42_020812, APZ42_019518, APZ42_018829, APZ42_014549, APZ42_011510, APZ42_008992, EOG090X048D, APZ42_033673, APZ42_033416, APZ42_030693, APZ42_029279, APZ42_028571, APZ42_026924, APZ42_025083, APZ42_025084, APZ42_021580, APZ42_020991, APZ42_021131, APZ42_020223, APZ42_019653, APZ42_017964 -> Autophagy - other, and Mitochondrion disassembly
APZ42_026848, APZ42_019530, APZ42_021015, EOG090X0BB3, APZ42_030853, APZ42_019859, APZ42_011181, APZ42_012857, APZ42_014338, EOG090X0AKX, APZ42_030312, APZ42_020812, APZ42_018829, APZ42_014549, APZ42_008992, EOG090X048D, APZ42_033673, APZ42_033416, APZ42_030693, APZ42_029279, APZ42_028571, APZ42_025083, APZ42_025084, APZ42_020991, APZ42_021131, APZ42_019653, APZ42_017964 -> Autophagy - other
APZ42_026848, APZ42_019530, APZ42_021015, EOG090X0BB3, APZ42_030853, APZ42_019859, APZ42_011181, APZ42_012857, APZ42_014338, EOG090X0AKX, APZ42_018829, APZ42_014549, APZ42_008992, EOG090X048D, APZ42_033673, APZ42_030693, APZ42_029279, APZ42_028571, APZ42_020991, APZ42_021131, APZ42_019653, APZ42_017964 -> Autophagy - other, and Positive regulation of lipid kinase activity
APZ42_021015, EOG090X0BB3, APZ42_019859, APZ42_014338, EOG090X0AKX, APZ42_030693, APZ42_029279, APZ42_020991 -> Atg12-Atg5-Atg16 complex, and Autophagy
APZ42_026848, APZ42_019530, APZ42_011181, APZ42_012857, APZ42_018829, APZ42_014549, EOG090X048D, APZ42_028571, APZ42_019653, APZ42_017964 -> Phosphatidylinositol 3-kinase complex, class III, and Atg1/ULK1 kinase complex
APZ42_019530, APZ42_014549, EOG090X048D, APZ42_019653, APZ42_017964 -> Phosphatidylinositol 3-kinase complex, class III, type I
APZ42_017319, APZ42_030931, APZ42_019518, APZ42_021580, APZ42_020223 -> Mixed, incl. Mitochondrial outer membrane permeabilization, and Small G protein signalling modulator 1/2, Rab-binding domain
APZ42_021231, APZ42_021842, APZ42_001070, APZ42_013514, APZ42_010869, APZ42_008386, APZ42_004703, APZ42_001146, APZ42_001097, APZ42_001096, APZ42_001043, APZ42_030516, APZ42_021172 -> Mixed, incl. Maspardin, and Beta propeller repeats in Physarum polycephalum tectonins, Limulus lectin L-6 and animal hypothetical proteins.
APZ42_001070, APZ42_013514, APZ42_001146, APZ42_001096, APZ42_001043 -> Autophagosome maturation, and Autophagy
APZ42_021231, APZ42_021842, APZ42_010869, APZ42_030516, APZ42_021172 -> Maspardin, and Beta propeller repeats in Physarum polycephalum tectonins, Limulus lectin L-6 and animal hypothetical proteins.
APZ42_016153, APZ42_016547, APZ42_015830, APZ42_017445, APZ42_019584, APZ42_001740, APZ42_012398, APZ42_014887, APZ42_027141, EOG090X09XM, APZ42_015116, APZ42_018794, APZ42_023455, APZ42_029467, APZ42_020191, APZ42_028570, APZ42_030709, APZ42_013276, APZ42_026035, APZ42_017346, APZ42_020704, APZ42_006705, APZ42_026385, EOG090X0EF4, APZ42_015345, APZ42_014300, APZ42_013215, APZ42_011884, APZ42_011337, APZ42_011732, APZ42_011040, APZ42_008239, APZ42_004587, APZ42_001576, APZ42_034501, APZ42_033507, APZ42_029208, APZ42_028037, APZ42_022510, APZ42_021999, APZ42_020650, APZ42_016774, APZ42_016457 -> ESCRT complex, and Sealing of the nuclear envelope (NE) by ESCRT-III
APZ42_016153, APZ42_015830, APZ42_017445, APZ42_019584, APZ42_001740, APZ42_012398, APZ42_014887, APZ42_027141, EOG090X09XM, APZ42_015116, APZ42_023455, APZ42_020191, APZ42_028570, APZ42_013276, APZ42_026035, APZ42_020704, APZ42_006705, APZ42_026385, EOG090X0EF4, APZ42_015345, APZ42_014300, APZ42_013215, APZ42_011884, APZ42_011337, APZ42_011732, APZ42_011040, APZ42_008239, APZ42_004587, APZ42_001576, APZ42_034501, APZ42_033507, APZ42_029208, APZ42_028037, APZ42_022510, APZ42_020650, APZ42_016457 -> ESCRT complex, and BRO1 domain
APZ42_016153, APZ42_017445, APZ42_019584, APZ42_001740, APZ42_012398, APZ42_014887, APZ42_027141, EOG090X09XM, APZ42_015116, APZ42_023455, APZ42_020191, APZ42_028570, APZ42_013276, APZ42_026035, APZ42_020704, APZ42_026385, EOG090X0EF4, APZ42_015345, APZ42_014300, APZ42_013215, APZ42_011337, APZ42_011732, APZ42_011040, APZ42_008239, APZ42_001576, APZ42_033507, APZ42_029208, APZ42_028037, APZ42_022510, APZ42_020650, APZ42_016457 -> ESCRT complex, and BRO1 domain
APZ42_016153, APZ42_017445, APZ42_014887, APZ42_027141, APZ42_015116, APZ42_023455, APZ42_020191, APZ42_028570, APZ42_026035, APZ42_020704, APZ42_026385, EOG090X0EF4, APZ42_015345, APZ42_011732, APZ42_011040, APZ42_008239, APZ42_001576, APZ42_033507, APZ42_020650 -> ESCRT III complex, and BRO1 domain
APZ42_014887, APZ42_027141, APZ42_015116, APZ42_023455, APZ42_028570, APZ42_026035, APZ42_020704, EOG090X0EF4, APZ42_015345, APZ42_011040, APZ42_033507 -> Snf7, and ESCRT IV complex
APZ42_027141, APZ42_023455, APZ42_026035, EOG090X0EF4, APZ42_015345, APZ42_011040 -> Snf7
APZ42_017445, APZ42_026385, APZ42_008239, APZ42_001576, APZ42_020650 -> BRO1 domain, and Multivesicular body membrane
APZ42_019584, APZ42_001740, APZ42_012398, EOG090X09XM, APZ42_013276, APZ42_014300, APZ42_013215, APZ42_011337, APZ42_029208, APZ42_028037, APZ42_022510, APZ42_016457 -> Endosomal Sorting Complex Required For Transport (ESCRT)
APZ42_019584, APZ42_001740, APZ42_012398, APZ42_013276, APZ42_011337 -> ESCRT I complex
APZ42_016547, APZ42_018794, APZ42_029467, APZ42_030709, APZ42_017346, APZ42_021999 -> Mixed, incl. SERTA motif, and Hormone transport
APZ42_025278, APZ42_014181, APZ42_019328, APZ42_018666, APZ42_015942, APZ42_029439, APZ42_011679, APZ42_025275 -> Sec7 domain, and Mitogen-activated protein kinase kinase kinase binding
APZ42_013665, APZ42_030817, APZ42_030824, APZ42_018009, APZ42_017995, APZ42_011766, APZ42_018892, APZ42_019737, APZ42_017134, APZ42_013968, APZ42_030811, APZ42_013653, APZ42_031485, APZ42_023486, APZ42_020188, APZ42_018948, APZ42_001524, APZ42_024689, APZ42_015523, APZ42_014654, APZ42_014655, APZ42_013939, APZ42_014000, APZ42_013587, APZ42_013656, APZ42_012901, APZ42_010998, APZ42_006791, APZ42_033851, APZ42_033562, APZ42_030444, APZ42_029669, APZ42_029670, APZ42_029492, APZ42_027083, APZ42_026948, APZ42_026670, APZ42_026253, APZ42_025182, APZ42_022111, APZ42_021894, APZ42_021064, APZ42_019721, APZ42_019747, APZ42_019827, APZ42_020130, APZ42_020122, APZ42_019037, APZ42_018877, APZ42_017892, APZ42_017127, APZ42_017126, APZ42_017152, APZ42_016378 -> Trypsin-like serine protease
APZ42_013665, APZ42_030817, APZ42_030824, APZ42_018009, APZ42_017995, APZ42_018892, APZ42_019737, APZ42_017134, APZ42_030811, APZ42_013653, APZ42_031485, APZ42_023486, APZ42_020188, APZ42_001524, APZ42_024689, APZ42_015523, APZ42_014654, APZ42_014655, APZ42_013939, APZ42_014000, APZ42_013656, APZ42_012901, APZ42_010998, APZ42_006791, APZ42_033851, APZ42_033562, APZ42_030444, APZ42_029669, APZ42_029670, APZ42_029492, APZ42_027083, APZ42_026948, APZ42_026670, APZ42_026253, APZ42_025182, APZ42_022111, APZ42_021064, APZ42_019721, APZ42_019747, APZ42_019827, APZ42_020130, APZ42_020122, APZ42_019037, APZ42_018877, APZ42_017892, APZ42_017126, APZ42_017152, APZ42_016378 -> Trypsin-like serine protease
APZ42_013665, APZ42_030824, APZ42_018009, APZ42_017995, APZ42_018892, APZ42_017134, APZ42_030811, APZ42_013653, APZ42_023486, APZ42_020188, APZ42_024689, APZ42_015523, APZ42_014654, APZ42_014655, APZ42_013939, APZ42_014000, APZ42_013656, APZ42_012901, APZ42_010998, APZ42_006791, APZ42_033851, APZ42_029669, APZ42_029670, APZ42_029492, APZ42_027083, APZ42_026948, APZ42_026670, APZ42_026253, APZ42_025182, APZ42_022111, APZ42_021064, APZ42_019721, APZ42_019747, APZ42_019827, APZ42_020130, APZ42_020122, APZ42_019037, APZ42_017892, APZ42_017126, APZ42_017152, APZ42_016378 -> Trypsin-like serine protease
APZ42_030824, APZ42_018009, APZ42_017995, APZ42_018892, APZ42_030811, APZ42_013653, APZ42_023486, APZ42_020188, APZ42_024689, APZ42_015523, APZ42_014654, APZ42_014655, APZ42_014000, APZ42_013656, APZ42_012901, APZ42_010998, APZ42_006791, APZ42_029669, APZ42_029670, APZ42_026948, APZ42_026670, APZ42_026253, APZ42_022111, APZ42_021064, APZ42_019721, APZ42_019747, APZ42_019827, APZ42_020122, APZ42_019037, APZ42_017892, APZ42_017126, APZ42_016378 -> Trypsin-like serine protease
APZ42_030824, APZ42_017995, APZ42_018892, APZ42_020188, APZ42_015523, APZ42_014654, APZ42_014655, APZ42_014000, APZ42_010998, APZ42_029669, APZ42_026948, APZ42_026670, APZ42_022111, APZ42_021064, APZ42_019747, APZ42_020122, APZ42_019037, APZ42_017126, APZ42_016378 -> Peptidase S1A, chymotrypsin family, and Vasopressin receptor activity
APZ42_017995, APZ42_018892, APZ42_020188, APZ42_014654, APZ42_014655, APZ42_014000, APZ42_010998, APZ42_029669, APZ42_026948, APZ42_026670, APZ42_022111, APZ42_021064, APZ42_017126, APZ42_016378 -> Trypsin-like serine protease
APZ42_017995, APZ42_010998, APZ42_029669, APZ42_026670, APZ42_016378 -> Mixed, incl. Positive regulation of insulin secretion, and Proteinase inhibitor I25, cystatin, conserved site
APZ42_020188, APZ42_014655, APZ42_014000, APZ42_021064, APZ42_017126 -> Trypsin-like serine protease
APZ42_030824, APZ42_015523, APZ42_019747, APZ42_020122, APZ42_019037 -> Serine proteases, trypsin family, serine active site, and Peptidase S1A, chymotrypsin family
